Pathway: Polyketide sugar unit biosynthesis - Acinetobacter bouvetii
KEGG pathway abou00523
Organism: Acinetobacter bouvetii (Prokaryotes > Bacteria > other Gammaproteobacteria > Acinetobacter)
Derived from the reference map by orthology, which does not show that the pathway is active here.
Class: Metabolism > Metabolism of terpenoids and polyketides

dTDP-L-Rha biosynthesis, Glc-1P => dTDP-L-Rha (module M00793, partly present):
Step 1: D-Glucose 1-phosphate => dTDP-glucose. dTTP + D-Glucose 1-phosphate <=> Diphosphate + dTDP-glucose (R02328, EC 2.7.7.24). Catalysed by glucose-1-phosphate thymidylyltransferase: rmlA (ACBO_05720).
Step 2: dTDP-glucose => dTDP-4-oxo-6-deoxy-D-glucose. dTDP-glucose <=> dTDP-4-oxo-6-deoxy-D-glucose + H2O (R06513, EC 4.2.1.46). Catalysed by dTDP-glucose 4,6-dehydratase: rffG (ACBO_05710).
Step 3: dTDP-4-oxo-6-deoxy-D-glucose => dTDP-4-dehydro-beta-L-rhamnose. Reaction R06514. No gene is listed for this step.
Step 4: dTDP-4-dehydro-beta-L-rhamnose => dTDP-L-rhamnose. Reaction R02777. No gene is listed for this step.

Compounds on the reference map, across all species:
D-Glucose 1-phosphate; dTDP-4-dehydro-beta-L-rhamnose; dTDP-glucose; dTDP-6-deoxy-beta-L-talose; dTDP-L-rhamnose; dTDP-4-amino-4,6-dideoxy-D-glucose; dTDP-D-glucuronate; dTDP-3,4-dioxo-2,6-dideoxy-D-glucose; dTDP-D-fucose; dTDP-4-dimethylamino-4,6-dideoxy-5-C-methyl-D-allose; dTDP-4-oxo-5-C-methyl-L-rhamnose; dTDP-4-amino-4,6-dideoxy-5-C-methyl-D-allose; dTDP-4-oxo-6-deoxy-D-glucose; dTDP-3-oxo-6-deoxy-D-glucose; dTDP-3-oxo-4,6-dideoxy-D-glucose; dTDP-3-amino-3,4,6-trideoxy-D-glucose; dTDP-D-desosamine; dTDP-6-deoxy-D-allose; dTDP-3-methyl-4-oxo-2,6-dideoxy-L-allose; dTDP-L-mycarose; Maltol; dTDP-L-megosamine; dTDP-L-olivose; dTDP-L-oleandrose; dTDP-4-oxo-2,6-dideoxy-D-glucose; dTDP-3-amino-3,6-dideoxy-D-glucose; dTDP-4-oxo-6-deoxy-D-allose; dTDP-4-oxo-2,6-dideoxy-L-mannose; dTDP-4-oxo-2,6-dideoxy-D-allose; dTDP-D-mycaminose; dTDP-3-amino-2,3,6-trideoxy-4-keto-D-glucose; dTDP-5-dimethyl-L-lyxose; dTDP-3-oxo-2,6-dideoxy-D-glucose; dTDP-2,6-dideoxy-D-kanosamine; dTDP-D-angolosamine; dTDP-4-oxo-2,3,6-trideoxy-D-glucose; dTDP-4-amino-2,3,4,6-tetradeoxy-D-glucose; dTDP-D-forosamine; dTDP-3-methyl-4-oxo-2,6-dideoxy-D-glucose; dTDP-3-amino-3,6-dideoxy-alpha-D-galactopyranose; dTDP-3-dimethylamino-3,6-dideoxy-alpha-D-galactopyranose; dTDP-3-dehydro-6-deoxy-alpha-D-galactopyranose; dTDP-3-acetamido-3,6-dideoxy-alpha-D-galactopyranose; dTDP-alpha-D-fucofuranose; dTDP-3-O-methyl-4-oxo-2,6-dideoxy-L-mannose; dTDP-3-N,N-dimethylamino-2,3,6-trideoxy-4-keto-D-glucose; dTDP-3-N,N-dimethylamino-4-oxo-2,3,6-trideoxy-L-allose; dTDP-4-hydroxyamino-4,6-dideoxy-alpha-D-glucose; dTDP-4-deoxy-4-thio-alpha-D-digitoxose; dTDP-3-O-methyl-beta-L-rhamnose; dTDP-4-oxo-alpha-D-xylose; dTDP-4-oxo-2-deoxy-alpha-D-pentos-2-ene; dTDP-4-oxo-2-deoxy-beta-L-xylose; dTDP-4-amino-2,4-dideoxy-beta-L-xylose; dTDP-4-methylamino-2,4-dideoxy-beta-L-xylose; dTDP-4-ethylamino-3-O-methyl-2,4-dideoxy-L-threo-pentopyranose; dTDP-3-methyl-4-oxo-alpha-D-ribopyranose; dTDP-madurosamine

Related pathways:
Novobiocin biosynthesis; Amino sugar and nucleotide sugar metabolism; Streptomycin biosynthesis
